# Amino acid metabolism > biosynthesis > aspartate family > aspartate-derived amino acids > isoleucine

Organism: Sorghum bicolor
Source: MapMan bin assignment (PLAZA 5.0)

Amino acid metabolism > biosynthesis > aspartate family > aspartate-derived amino acids > isoleucine > threonine reactive imine intermediate deaminase (RidA) (1):
- LOC110433044 (reactive Intermediate Deaminase A, chloroplastic)

Amino acid metabolism > biosynthesis > aspartate family > aspartate-derived amino acids > isoleucine > methionine gamma-lyase (1):
LOC8065691

Amino acid metabolism > biosynthesis > aspartate family > aspartate-derived amino acids > isoleucine > acetolactate synthase complex (3):
- LOC8056085 (acetolactate synthase 1, chloroplastic)
- LOC8056510 (acetolactate synthase small subunit 2, chloroplastic)
- LOC8076795 (acetolactate synthase small subunit 2, chloroplastic)

Amino acid metabolism > biosynthesis > aspartate family > aspartate-derived amino acids > isoleucine > ketol-acid reductoisomerase (2):
LOC8058252, LOC8083782

Amino acid metabolism > biosynthesis > aspartate family > aspartate-derived amino acids > isoleucine > dihydroxy-acid dehydratase (1):
LOC8057977

Amino acid metabolism > biosynthesis > aspartate family > aspartate-derived amino acids > isoleucine > valine/leucine/isoleucine aminotransferase (4):
- LOC110431692 (branched-chain amino acid aminotransferase 2, chloroplastic-like)
- LOC110435962 (branched-chain-amino-acid aminotransferase 2, chloroplastic-like)
- LOC110431942 (branched-chain-amino-acid aminotransferase 5, chloroplastic-like)
- LOC8064642 (branched-chain-amino-acid aminotransferase 5, chloroplastic)

Identifier: 4.1.2.2.8
Parent bin: Amino acid metabolism > biosynthesis > aspartate family > aspartate-derived amino acids
Child terms with annotated genes: Amino acid metabolism > biosynthesis > aspartate family > aspartate-derived amino acids > isoleucine > threonine reactive imine intermediate deaminase (RidA) (1); Amino acid metabolism > biosynthesis > aspartate family > aspartate-derived amino acids > isoleucine > methionine gamma-lyase (1); Amino acid metabolism > biosynthesis > aspartate family > aspartate-derived amino acids > isoleucine > acetolactate synthase complex (3); Amino acid metabolism > biosynthesis > aspartate family > aspartate-derived amino acids > isoleucine > ketol-acid reductoisomerase (2); Amino acid metabolism > biosynthesis > aspartate family > aspartate-derived amino acids > isoleucine > dihydroxy-acid dehydratase (1); Amino acid metabolism > biosynthesis > aspartate family > aspartate-derived amino acids > isoleucine > valine/leucine/isoleucine aminotransferase (4)
